Organism: Actinomadura chibensis. Proteins placed by automatic annotation (unreviewed entries).

Member: phosphogluconate dehydratase (EC 4.2.1.12). Genes: edd (FXF69_29680, A0A5D0NEH6)
  6-phospho-D-gluconate = 2-dehydro-3-deoxy-6-phospho-D-gluconate + H2O [RHEA:17277]

Pathway: Entner-Doudoroff pathway (carbohydrate metabolism) in Actinomadura chibensis.
